A KEGG organism pathway
Organism: Mus musculus (house mouse) (Eukaryotes > Animals > Mammals > Rodents)

Reaction sequence 1:
(1) Pyruvate + Thiamin diphosphate => 2-(alpha-Hydroxyethyl)thiamine diphosphate. Pyruvate + Thiamin diphosphate <=> 2-(alpha-Hydroxyethyl)thiamine diphosphate + CO2 (R00014, EC 1.2.4.1). Catalysed by pyruvate dehydrogenase E1 component subunit alpha: Pdha1 (18597), Pdha2 (18598); pyruvate dehydrogenase E1 component subunit beta: Pdhb (68263).
(2) 2-(alpha-Hydroxyethyl)thiamine diphosphate + Enzyme N6-(lipoyl)lysine <=> [Dihydrolipoyllysine-residue acetyltransferase] S-acetyldihydrolipoyllysine + Thiamin diphosphate (R03270, EC 1.2.4.1). Catalysed by pyruvate dehydrogenase E1 component subunit alpha: Pdha1, Pdha2; pyruvate dehydrogenase E1 component subunit beta: Pdhb.
(3) [Dihydrolipoyllysine-residue acetyltransferase] S-acetyldihydrolipoyllysine <=> Acetyl-CoA + Enzyme N6-(dihydrolipoyl)lysine. Acetyl-CoA + Enzyme N6-(dihydrolipoyl)lysine <=> CoA + [Dihydrolipoyllysine-residue acetyltransferase] S-acetyldihydrolipoyllysine (R02569, EC 2.3.1.12). Catalysed by pyruvate dehydrogenase E2 component (dihydrolipoyllysine-residue acetyltransferase): Dlat (235339).
* Alternative to steps 1-3: Pyruvate => Acetyl-CoA. Pyruvate + CoA + NAD+ <=> Acetyl-CoA + CO2 + NADH + H+ (R00209, EC 1.2.1.104). Catalysed by pyruvate dehydrogenase E1 component subunit alpha: Pdha1, Pdha2; pyruvate dehydrogenase E1 component subunit beta: Pdhb; dihydrolipoyl dehydrogenase: Dld (13382); pyruvate dehydrogenase E2 component (dihydrolipoyllysine-residue acetyltransferase): Dlat.
(4) Enzyme N6-(dihydrolipoyl)lysine <=> Enzyme N6-(lipoyl)lysine. Enzyme N6-(dihydrolipoyl)lysine + NAD+ <=> Enzyme N6-(lipoyl)lysine + NADH + H+ (R07618, EC 1.8.1.4). Catalysed by dihydrolipoyl dehydrogenase: Dld.

Further reactions:
* (S)-Malate <=> Pyruvate + CO2. (S)-Malate + NADP+ <=> Pyruvate + CO2 + NADPH + H+ (R00216, EC 1.1.1.40). Catalysed by malate dehydrogenase (oxaloacetate-decarboxylating)(NADP+): Me3 (109264), Me1 (17436).
* Oxaloacetate <=> (S)-Malate. (S)-Malate + NAD+ <=> Oxaloacetate + NADH + H+ (R00342, EC 1.1.1.37). Catalysed by malate dehydrogenase: Mdh1 (17449); malate dehydrogenase: Mdh2 (17448).
* Phosphoenolpyruvate => Pyruvate. ATP + Pyruvate <=> ADP + Phosphoenolpyruvate (R00200, EC 2.7.1.40). Catalysed by pyruvate kinase: Pkm (18746); pyruvate kinase isozymes R/L: Pklr (18770).
* Acetyl phosphate => Acetate. Acetyl phosphate + H2O <=> Acetate + Orthophosphate (R00317, EC 3.6.1.7). Catalysed by acylphosphatase: Acyp1 (66204), Acyp2 (75572).
* Acetyl-CoA => Acetate. Acetyl-CoA + H2O <=> CoA + Acetate (R00227, EC 3.1.2.1). Catalysed by acetyl-CoA hydrolase: Acot12 (74156).
* Acetate <=> Acetyl adenylate. ATP + Acetate <=> Diphosphate + Acetyl adenylate (R00316, EC 6.2.1.1). Catalysed by acetyl-CoA synthetase: Acss2 (60525), Acss1 (68738).
* Acetyl adenylate <=> Acetyl-CoA. Acetyl adenylate + CoA <=> AMP + Acetyl-CoA (R00236, EC 6.2.1.1). Catalysed by acetyl-CoA synthetase: Acss2, Acss1.
* Acetyl-CoA => Acetoacetyl-CoA. 2 Acetyl-CoA <=> CoA + Acetoacetyl-CoA (R00238, EC 2.3.1.9). Catalysed by acetyl-CoA C-acetyltransferase: Acat1 (110446), Acat2 (110460), Acat3 (224530).
* (S)-Malate <=> Pyruvate. (S)-Malate + NAD+ <=> Pyruvate + CO2 + NADH + H+ (R00214, EC 1.1.1.38). Catalysed by malate dehydrogenase (oxaloacetate-decarboxylating): Me2 (107029).
* Pyruvate => Oxaloacetate. ATP + Pyruvate + HCO3- <=> ADP + Orthophosphate + Oxaloacetate (R00344, EC 6.4.1.1). Catalysed by pyruvate carboxylase: Pcx (18563).
* Acetyl-CoA => Malonyl-CoA. ATP + Acetyl-CoA + HCO3- <=> ADP + Orthophosphate + Malonyl-CoA (R00742, EC 6.4.1.2). Catalysed by acetyl-CoA carboxylase / biotin carboxylase 2: Acacb (100705); acetyl-CoA carboxylase / biotin carboxylase 1: Acaca (107476).
* (R)-Lactate => Pyruvate. (R)-Lactate + 2 Ferricytochrome c <=> Pyruvate + 2 Ferrocytochrome c + 2 H+ (R00197, EC 1.1.2.4). Catalysed by D-lactate dehydrogenase (cytochrome): Ldhd (52815).
* Phosphoenolpyruvate => Pyruvate. Nucleoside triphosphate + Pyruvate <=> NDP + Phosphoenolpyruvate (R02320, EC 2.7.1.40). Catalysed by pyruvate kinase: Pkm; pyruvate kinase isozymes R/L: Pklr.
* Oxaloacetate <=> Phosphoenolpyruvate. GTP + Oxaloacetate <=> GDP + Phosphoenolpyruvate + CO2 (R00431, EC 4.1.1.32). Catalysed by phosphoenolpyruvate carboxykinase (GTP): Pck1 (18534), Pck2 (74551).
* Oxaloacetate <=> Phosphoenolpyruvate. ITP + Oxaloacetate <=> IDP + Phosphoenolpyruvate + CO2 (R00726, EC 4.1.1.32). Catalysed by phosphoenolpyruvate carboxykinase (GTP): Pck1, Pck2.
* (S)-Malate <=> Fumarate. (S)-Malate <=> Fumarate + H2O (R01082, EC 4.2.1.2). Catalysed by fumarate hydratase, class II: Fh1 (14194).
* (S)-Lactate <=> Pyruvate. (S)-Lactate + NAD+ <=> Pyruvate + NADH + H+ (R00703, EC 1.1.1.27). Catalysed by L-lactate dehydrogenase: Ldhal6b (106557), Ldha (16828), Ldhb (16832), Ldhc (16833).
* Ethanol <=> Acetaldehyde. Ethanol + NADP+ <=> Acetaldehyde + NADPH + H+ (R00746, EC 1.1.1.2). Catalysed by alcohol dehydrogenase (NADP+): Akr1a1 (58810).
* Acetaldehyde <=> Acetate. Acetaldehyde + NAD+ + H2O <=> Acetate + NADH + H+ (R00710, EC 1.2.1.3). Catalysed by aldehyde dehydrogenase (NAD+): Aldh2 (11669), Aldh3a2 (11671), Aldh1b1 (72535); aldehyde dehydrogenase family 9 member A1: Aldh9a1 (56752); aldehyde dehydrogenase family 7 member A1: Aldh7a1 (110695).
* Ethanol <=> Acetaldehyde. Ethanol + NAD+ <=> Acetaldehyde + NADH + H+ (R00754, EC 1.1.1.1). Catalysed by S-(hydroxymethyl)glutathione dehydrogenase / alcohol dehydrogenase: Adh5 (11532); alcohol dehydrogenase 1/7: Adh1 (11522), Adh7 (11529); alcohol dehydrogenase 4: Adh4 (26876).
* (R)-S-Lactoylglutathione => (R)-Lactate. (R)-S-Lactoylglutathione + H2O <=> Glutathione + (R)-Lactate (R01736, EC 3.1.2.6). Catalysed by hydroxyacylglutathione hydrolase: Hagh (14651).
* (R)-Lactaldehyde <=> Methylglyoxal. (R)-Lactaldehyde + NAD+ <=> Methylglyoxal + NADH + H+ (R02527, EC 1.1.1.79). Catalysed by glyoxylate/hydroxypyruvate reductase: Grhpr (76238).
* (R)-S-Lactoylglutathione <=> Methylglyoxal. (R)-S-Lactoylglutathione <=> Glutathione + Methylglyoxal (R02530, EC 4.4.1.5). Catalysed by lactoylglutathione lyase: Glo1 (109801).

Other genes on the map:
* Fahd2a (68126): fumarylacetoacetate hydrolase domain-containing protein 2A

Compounds on the reference map, across all species:
Pyruvate; Acetyl-CoA; Acetate; Oxaloacetate; Succinate; Formate; Thiamin diphosphate; Phosphoenolpyruvate; Malonyl-CoA; Acetaldehyde; Fumarate; (S)-Malate; (S)-Lactate; Acetyl phosphate; (R)-Lactate; Acetoacetyl-CoA; (S)-Lactaldehyde; Ethanol; Methylglyoxal; (R)-Lactaldehyde; (R)-2-Hydroxybutane-1,2,4-tricarboxylate; (R)-2-Ethylmalate; alpha-Isopropylmalate; Acetylenedicarboxylate; (R)-S-Lactoylglutathione; 2-Hydroxyethylenedicarboxylate; 2-(alpha-Hydroxyethyl)thiamine diphosphate; Acetyl adenylate; 2-Propylmalate; Enzyme N6-(lipoyl)lysine; Enzyme N6-(dihydrolipoyl)lysine; [Dihydrolipoyllysine-residue acetyltransferase] S-acetyldihydrolipoyllysine

This pathway is Pyruvate metabolism - Mus musculus (house mouse).
KEGG pathway mmu00620
Class: Metabolism > Carbohydrate metabolism

Modules complete in this genome:
* Pyruvate oxidation, pyruvate => acetyl-CoA (M00307)

Related pathways:
* Glycolysis / Gluconeogenesis; Citrate cycle (TCA cycle); Fatty acid biosynthesis; Alanine, aspartate and glutamate metabolism; Glycine, serine and threonine metabolism; Valine, leucine and isoleucine biosynthesis; Glyoxylate and dicarboxylate metabolism; Propanoate metabolism; Butanoate metabolism; Nicotinate and nicotinamide metabolism

References:
* Nishizuka Y et al. [Cellular Functions and Metabolic Maps] (In Japanese) Tokyo Kagaku Dojin (1997)
